Pathway: Ascorbate and aldarate metabolism - Papilio polytes (common Mormon)
KEGG pathway ppot00053
Organism: Papilio polytes (common Mormon) (Eukaryotes > Animals > Insects > Lepidoptera)
The steps and any description are KEGG's general ones. This genome's genes are matched to them by orthology.
Class: Metabolism > Carbohydrate metabolism

Ascorbate biosynthesis, animals, glucose-1P => ascorbate (module M00129, partly present):
(1) D-Glucose 1-phosphate => UDP-glucose. UTP + D-Glucose 1-phosphate <=> Diphosphate + UDP-glucose (R00289, EC 2.7.7.9). Catalysed by UTP--glucose-1-phosphate uridylyltransferase: UGP (106110167).
(2) UDP-glucose => UDP-glucuronate. UDP-glucose + H2O + 2 NAD+ <=> UDP-glucuronate + 2 NADH + 2 H+ (R00286, EC 1.1.1.22). Catalysed by UDPglucose 6-dehydrogenase: sgl (106101258).
(3) UDP-glucuronate <=> beta-D-Glucuronoside. UDP-glucuronate + ROH <=> UDP + beta-D-Glucuronoside (R01383, EC 2.4.1.17). Catalysed by glucuronosyltransferase: 106099982, Ugt2 (106101192), 106103742, 106103761, 106103776, 106103781, 106103790, UGT47A1 (106103874), 106103998, 106104006, 106104025, 106104045, 106104122, 106104134, 106104149, 106104172, 106104180, UGT48C1 (106104205), 106104271, 106104272, 106104273, UGT44A1 (106104353), 106104398, 106104399, 106105288, 106105321, 106105332, 106105420, 106105580, 106105590, 106105602, Ugt37C1 (106108489), 106110141, 106111505, 106111623, 106111624.
(4) beta-D-Glucuronoside => D-Glucuronate. H2O + beta-D-Glucuronoside <=> D-Glucuronate + Alcohol (R01478, EC 3.2.1.31). Catalysed by beta-glucuronidase: 106108649.
(5) D-Glucuronate <=> L-Gulonate. L-Gulonate + NADP+ <=> D-Glucuronate + NADPH + H+ (R01481, EC 1.1.1.2). Catalysed by alcohol dehydrogenase (NADP+): 106103870, 106104344.
(6) L-Gulonate <=> L-Gulono-1,4-lactone. L-Gulono-1,4-lactone + H2O <=> L-Gulonate (R02933, EC 3.1.1.17). Catalysed by gluconolactonase: 106103945, 106103975, 106103985, 106110291, 106110355.
(7) L-Gulono-1,4-lactone => Ascorbate. Reaction R03184 then R00647 or R10053. No gene is listed for this step.

Further reactions:
myo-Inositol => D-Glucuronate. myo-Inositol + Oxygen <=> D-Glucuronate + H2O (R01184, EC 1.13.99.1). Catalysed by inositol oxygenase: 106109568.
UDP-glucuronate => D-Glucuronate. UDP-glucuronate + H2O <=> UDP + D-Glucuronate (R08615, EC 2.4.1.17). Catalysed by glucuronosyltransferase: 106099982, Ugt2, 106103742, 106103761, 106103776, 106103781, 106103790, UGT47A1, 106103998, 106104006, 106104025, 106104045, 106104122, 106104134, 106104149, 106104172, 106104180, UGT48C1, 106104271, 106104272, 106104273, UGT44A1, 106104398, 106104399, 106105288, 106105321, 106105332, 106105420, 106105580, 106105590, 106105602, Ugt37C1, 106110141, 106111505, 106111623, 106111624.
D-Glucuronolactone <=> D-Glucarate. D-Glucuronolactone + NAD+ + 2 H2O <=> D-Glucarate + NADH + H+ (R02957, EC 1.2.1.3). Catalysed by aldehyde dehydrogenase (NAD+): Aldh-III (106102463), 106103574, 106103769, 106103807, 106103809, Aldh (106104868), 106106425, 106106668, 106106671; aldehyde dehydrogenase family 7 member A1: Aldh7A1 (106109424).
2,5-Dioxopentanoate <=> 2-Oxoglutarate. 2,5-Dioxopentanoate + NADP+ + H2O <=> 2-Oxoglutarate + NADPH + H+ (R00264, EC 1.2.1.3). Catalysed by aldehyde dehydrogenase (NAD+): Aldh-III, 106103574, 106103769, 106103807, 106103809, Aldh, 106106425, 106106668, 106106671.

Other genes on the map:
106104044: 2-hydroxyacylsphingosine 1-beta-galactosyltransferase-like
